Pathway: Sulfur metabolism - Candidatus Methanoplasma termitum
KEGG pathway mear00920
Organism: Candidatus Methanoplasma termitum (Prokaryotes > Archaea > Thermoplasmatota > Methanoplasma)
Projected from a reference pathway through KEGG orthologs, so not all of it need apply to this organism.
Class: Metabolism > Energy metabolism

Reactions:
* 3'-Phosphoadenylyl sulfate => Sulfite. Thioredoxin + 3'-Phosphoadenylyl sulfate <=> Thioredoxin disulfide + Sulfite + Adenosine 3',5'-bisphosphate (R02021, EC 1.8.4.8). Catalysed by phosphoadenosine phosphosulfate reductase: tgtA2 (Mpt1_c06620), Mpt1_c09040.
* L-Homoserine => O-Succinyl-L-homoserine. Succinyl-CoA + L-Homoserine <=> CoA + O-Succinyl-L-homoserine (R01777, EC 2.3.1.46). Catalysed by homoserine O-succinyltransferase/O-acetyltransferase: metA (Mpt1_c03450).

Other genes on the map:
* Mpt1_c05170: hypothetical protein [K15553]
* Mpt1_c05160: taurine transporter subunit [K15554]
* malK2 (Mpt1_c05150): trehalose/maltose import ATP-binding protein MalK [K15555; EC 7.6.2.14]
